Biotin metabolism - Heliangelus exortis (tourmaline sunangel)
KEGG pathway hek00780
Organism: Heliangelus exortis (tourmaline sunangel)
Derived from the reference map by orthology, which does not show that the pathway is active here.
Only part of this genome's gene assignments is listed here.
Class: Metabolism > Metabolism of cofactors and vitamins

Reactions:
- Malonyl-[acp] methyl ester => 3-Ketoglutaryl-[acp] methyl ester. Malonyl-[acp] methyl ester + Malonyl-[acyl-carrier protein] <=> 3-Ketoglutaryl-[acp] methyl ester + CO2 + Acyl-carrier protein (R10115, EC 2.3.1.179). Catalysed by 3-oxoacyl-[acyl-carrier-protein] synthase II: OXSM (139792332).
- Glutaryl-[acp] methyl ester => 3-Ketopimeloyl-[acp] methyl ester. Glutaryl-[acp] methyl ester + Malonyl-[acyl-carrier protein] <=> 3-Ketopimeloyl-[acp] methyl ester + CO2 + Acyl-carrier protein (R10119, EC 2.3.1.179). Catalysed by 3-oxoacyl-[acyl-carrier-protein] synthase II: OXSM.
- Biotin => Biotinyl-5'-AMP. ATP + Biotin <=> Diphosphate + Biotinyl-5'-AMP (R01074, EC 6.3.4.10, 6.3.4.11, 6.3.4.15, 6.3.4.9). Catalysed by biotin---protein ligase: HLCS (139800387).
- Biotinyl-5'-AMP => Holo-[carboxylase]. Biotinyl-5'-AMP + Apo-[carboxylase] <=> AMP + Holo-[carboxylase] (R05145, EC 6.3.4.10, 6.3.4.11, 6.3.4.15, 6.3.4.9). Catalysed by biotin---protein ligase: HLCS.
- Biocytin => L-Lysine + Biotin. Biocytin + H2O <=> Biotin + L-Lysine (R01077, EC 3.5.1.12). Catalysed by biotinidase: BTD (139792365).
